Oxidative phosphorylation in Novosphingobium marinum

Class: Energy metabolism. Proteins placed by automatic annotation (unreviewed entries).

Member: cytochrome-c oxidase (EC 7.1.1.9). Genes: FHS75_001465 (A0A7Y9XY35), FHS75_001895 (A0A7Y9XZ23)
  4 Fe(II)-[cytochrome c] + O2 + 8 H(+)(in) = 4 Fe(III)-[cytochrome c] + 2 H2O + 4 H(+)(out) [RHEA:11436]
Other members. Genes: FHS75_001892 (A0A7Y9XYR3)
